Glycolysis in Halothermothrix orenii H 168

Class: Carbohydrate degradation. Proteins placed by automatic annotation (unreviewed entries).

Sub-pathway: D-glyceraldehyde 3-phosphate and glycerone phosphate from D-glucose
Step 2 of 4: glucose-6-phosphate isomerase (EC 5.3.1.9). Genes: pgi (Hore_19060, B8CZD5)
  alpha-D-glucose 6-phosphate = beta-D-fructose 6-phosphate [RHEA:11816]

Sub-pathway: D-glyceraldehyde 3-phosphate from glycerone phosphate
Step 1 of 1: triose-phosphate isomerase (EC 5.3.1.1). Genes: tpiA (Hore_15810, B8CYG1)
  D-glyceraldehyde 3-phosphate = dihydroxyacetone phosphate [RHEA:18585]

Sub-pathway: pyruvate from D-glyceraldehyde 3-phosphate
Step 2 of 5: phosphoglycerate kinase (EC 2.7.2.3). Genes: pgk (Hore_15820, B8CYG2)
  (2R)-3-phosphoglycerate + ATP = (2R)-3-phospho-glyceroyl phosphate + ADP [RHEA:14801]
Step 4 of 5: phosphopyruvate hydratase (EC 4.2.1.11). Genes: eno (Hore_15790, B8CYF9)
  (2R)-2-phosphoglycerate = phosphoenolpyruvate + H2O [RHEA:10164]
Step 5 of 5: pyruvate kinase (EC 2.7.1.40). Genes: Hore_03220 (B8D1K6)
  pyruvate + ATP = phosphoenolpyruvate + ADP + H(+) [RHEA:18157]
